# K4CPX5
Organism: Solanum lycopersicum

Receptors in cell-cell communication lists:
K4CHJ1: listed by PlantPhoneDB; from orthologs
K4DCZ2: listed by PlantPhoneDB; from orthologs